GDP-alpha-D-mannose biosynthesis in Micromonospora robiginosa

Class: Nucleotide-sugar biosynthesis. Proteins placed by automatic annotation (unreviewed entries).

Other members. Genes: H1D33_09865 (A0A7L6BB48)
